Pathway: Pantothenate and CoA biosynthesis - Pseudolysobacter antarcticus
KEGG pathway xbc00770
Organism: Pseudolysobacter antarcticus (Prokaryotes > Bacteria > other Gammaproteobacteria > Pseudolysobacter)
Genes are placed on KEGG's reference pathway by orthology. The organism may not use every step.
Only part of this genome's gene assignments is listed here.
Class: Metabolism > Metabolism of cofactors and vitamins

## Coenzyme A biosynthesis, pantothenate => CoA (module M00120, complete in this genome)
1) Pantothenate => D-4'-Phosphopantothenate. ATP + Pantothenate <=> ADP + D-4'-Phosphopantothenate (R03018, EC 2.7.1.33). Catalysed by type III pantothenate kinase: ELE36_03345.
2) D-4'-Phosphopantothenate => (R)-4'-Phosphopantothenoyl-L-cysteine. CTP + D-4'-Phosphopantothenate + L-Cysteine <=> CMP + Diphosphate + (R)-4'-Phosphopantothenoyl-L-cysteine (R04231, EC 6.3.2.5). Catalysed by phosphopantothenoylcysteine decarboxylase / phosphopantothenate---cysteine ligase: coaBC (ELE36_01410).
3) (R)-4'-Phosphopantothenoyl-L-cysteine => Pantetheine 4'-phosphate. (R)-4'-Phosphopantothenoyl-L-cysteine <=> Pantetheine 4'-phosphate + CO2 (R03269, EC 4.1.1.36). Catalysed by phosphopantothenoylcysteine decarboxylase / phosphopantothenate---cysteine ligase: coaBC.
4) Pantetheine 4'-phosphate <=> Dephospho-CoA. ATP + Pantetheine 4'-phosphate <=> Diphosphate + Dephospho-CoA (R03035, EC 2.7.7.3). Catalysed by pantetheine-phosphate adenylyltransferase: ELE36_15735.
5) Dephospho-CoA => CoA. ATP + Dephospho-CoA <=> ADP + CoA (R00130, EC 2.7.1.24). Catalysed by dephospho-CoA kinase: ELE36_03825.

## Pyrimidine degradation, uracil => beta-alanine, thymine => 3-aminoisobutanoate (module M00046, complete in this genome)
1) Uracil <=> 5,6-Dihydrouracil. 5,6-Dihydrouracil + NAD+ <=> Uracil + NADH + H+ (R00977, EC 1.3.1.1). Catalysed by dihydropyrimidine dehydrogenase (NAD+) subunit PreT: ELE36_04660; dihydropyrimidine dehydrogenase (NAD+) subunit PreA: preA (ELE36_04655).
2) 5,6-Dihydrouracil => 3-Ureidopropionate. 5,6-Dihydrouracil + H2O <=> 3-Ureidopropionate (R02269, EC 3.5.2.2). Catalysed by dihydropyrimidinase: hydA (ELE36_04645).
3) 3-Ureidopropionate => beta-Alanine. 3-Ureidopropionate + H2O <=> beta-Alanine + CO2 + Ammonia (R00905, EC 3.5.1.6). Catalysed by beta-ureidopropionase / N-carbamoyl-L-amino-acid hydrolase: ELE36_04665, uraD (ELE36_08705).
4) New starting compound: Thymine => (R)-5,6-Dihydrothymine. (R)-5,6-Dihydrothymine + NAD+ <=> Thymine + NADH + H+ (R11026, EC 1.3.1.1). Catalysed by dihydropyrimidine dehydrogenase (NAD+) subunit PreT: ELE36_04660; dihydropyrimidine dehydrogenase (NAD+) subunit PreA: preA.
5) (R)-5,6-Dihydrothymine => (R)-3-Ureidoisobutyrate. (R)-5,6-Dihydrothymine + H2O <=> (R)-3-Ureidoisobutyrate (R03055, EC 3.5.2.2). Catalysed by dihydropyrimidinase: hydA.
6) (R)-3-Ureidoisobutyrate => (R)-3-Amino-2-methylpropanoate. (R)-3-Ureidoisobutyrate + H2O <=> (R)-3-Amino-2-methylpropanoate + CO2 + Ammonia (R04666, EC 3.5.1.6). Catalysed by beta-ureidopropionase / N-carbamoyl-L-amino-acid hydrolase: ELE36_04665, uraD.

## Pantothenate biosynthesis, valine/L-aspartate => pantothenate (module M00119, partly present)
1) L-Valine <=> 3-Methyl-2-oxobutanoic acid. L-Valine + 2-Oxoglutarate <=> 3-Methyl-2-oxobutanoic acid + L-Glutamate (R01214, EC 2.6.1.42). Catalysed by branched-chain amino acid aminotransferase: ELE36_17035, ELE36_19750.
2) 3-Methyl-2-oxobutanoic acid => 2-Dehydropantoate. 5,10-Methylenetetrahydrofolate + 3-Methyl-2-oxobutanoic acid + H2O <=> Tetrahydrofolate + 2-Dehydropantoate (R01226, EC 2.1.2.11). Catalysed by 3-methyl-2-oxobutanoate hydroxymethyltransferase: panB (ELE36_11445).
3) 2-Dehydropantoate <=> (R)-Pantoate. (R)-Pantoate + NADP+ <=> 2-Dehydropantoate + NADPH + H+ (R02472, EC 1.1.1.169). Catalysed by 2-dehydropantoate 2-reductase: panE (ELE36_07605).
4) New starting compound: L-Aspartate => beta-Alanine. Reaction R00489.
5) (R)-Pantoate + beta-Alanine => Pantothenate. ATP + (R)-Pantoate + beta-Alanine <=> AMP + Diphosphate + Pantothenate (R02473, EC 6.3.2.1). Catalysed by pantoate--beta-alanine ligase: ELE36_11440.

## Further reactions
* Pantetheine 4'-phosphate <=> Dephospho-CoA. Dephospho-CoA + H2O <=> Pantetheine 4'-phosphate + AMP (R03036, EC 3.6.1.9). Catalysed by nucleoside triphosphate diphosphatase: ELE36_15900.
* Acyl-carrier protein => Pantetheine 4'-phosphate + Apo-[acyl-carrier protein]. Acyl-carrier protein + H2O <=> Pantetheine 4'-phosphate + Apo-[acyl-carrier protein] (R01623, EC 3.1.4.14). Catalysed by acyl carrier protein phosphodiesterase: ELE36_19175.
* Pyruvate => (S)-2-Acetolactate. (S)-2-Acetolactate + CO2 <=> 2 Pyruvate (R00226, EC 2.2.1.6). Catalysed by acetolactate synthase I/II/III large subunit: ilvB (ELE36_19780); acetolactate synthase I/III small subunit: ilvN (ELE36_19785).
* (S)-2-Acetolactate => (R)-2,3-Dihydroxy-3-methylbutanoate. (R)-2,3-Dihydroxy-3-methylbutanoate + NADP+ <=> (S)-2-Acetolactate + NADPH + H+ (R04439, EC 1.1.1.86). Catalysed by ketol-acid reductoisomerase: ilvC (ELE36_19775).
* (R)-2,3-Dihydroxy-3-methylbutanoate => 3-Methyl-2-oxobutanoic acid. (R)-2,3-Dihydroxy-3-methylbutanoate <=> 3-Methyl-2-oxobutanoic acid + H2O (R04441, EC 4.2.1.9). Catalysed by dihydroxy-acid dehydratase: ilvD (ELE36_19770).
* Pantetheine => Pantetheine 4'-phosphate. ATP + Pantetheine <=> ADP + Pantetheine 4'-phosphate (R02971, EC 2.7.1.33). Catalysed by type III pantothenate kinase: ELE36_03345.
* N-((R)-Pantothenoyl)-L-cysteine => (R)-4'-Phosphopantothenoyl-L-cysteine. ATP + N-((R)-Pantothenoyl)-L-cysteine <=> ADP + (R)-4'-Phosphopantothenoyl-L-cysteine (R04391, EC 2.7.1.33). Catalysed by type III pantothenate kinase: ELE36_03345.

## Modules complete in this genome
* Valine/isoleucine biosynthesis, pyruvate => valine / 2-oxobutanoate => isoleucine (M00019)
* Pyrimidine degradation, uracil => beta-alanine, thymine => 3-aminoisobutanoate (M00046)
* Coenzyme A biosynthesis, pantothenate => CoA (M00120)
